N(7)-methylguanine-tRNA biosynthesis in Flavobacterium degerlachei

Class: tRNA modification. Proteins placed by automatic annotation (unreviewed entries).

Member: tRNA (guanine(46)-N(7))-methyltransferase (EC 2.1.1.33). Genes: trmB (SAMN05444338_10132, A0A1H2Q018)
  guanosine(46) in tRNA + S-adenosyl-L-methionine = N(7)-methylguanosine(46) in tRNA + S-adenosyl-L-homocysteine [RHEA:42708]
